Regulon: Manes.01G025700 targets
Species: Manihot esculenta
Database: PlantRegMap
Method: promoter motif matches that lie in conserved elements or pass the FunTFBS conservation filter

Targets with a functional binding site (FunTFBS) (7):
Manes.01G228500, Manes.04G138400, Manes.01G122900, Manes.16G032300, Manes.15G053100, Manes.17G049600, Manes.03G172500

Targets with a motif in a conserved element (30):
Manes.15G151300 Manes.09G024900 Manes.13G115000 Manes.03G138300 Manes.02G022700 Manes.16G053500 Manes.17G101900 Manes.05G079400 Manes.12G065300 Manes.01G077200 Manes.01G199400 Manes.09G026100 Manes.15G186800 Manes.05G079700 Manes.11G115500 Manes.11G005600 Manes.05G076400 Manes.S042700 Manes.18G059200 Manes.05G185700 Manes.11G063700 Manes.02G207500 Manes.12G029900 Manes.08G020300 Manes.16G134600
Manes.11G086400 Manes.01G148100 Manes.05G058000 Manes.01G234100 Manes.15G037600
